Organism: Tatumella morbirosei. Proteins placed by automatic annotation (unreviewed entries).

Sub-pathway: malonyl-CoA from acetyl-CoA
Step 1 of 1: biotin carboxylase (EC 6.3.4.14). Genes: HA49_03335 (A0A095TNJ5)
  N(6)-biotinyl-L-lysyl-[protein] + hydrogencarbonate + ATP = N(6)-carboxybiotinyl-L-lysyl-[protein] + ADP + phosphate + H(+) [RHEA:13501]
Step 1 of 1: acetyl-CoA carboxytransferase (EC 2.1.3.15). Genes: accA (HA49_18745, A0A095T1I9), accD (HA49_16415, A0A095T6K9)
  N(6)-carboxybiotinyl-L-lysyl-[protein] + acetyl-CoA = N(6)-biotinyl-L-lysyl-[protein] + malonyl-CoA [RHEA:54728]

Pathway: malonyl-CoA biosynthesis (lipid metabolism) in Tatumella morbirosei.
